One subsystem of AGORA2 Dyadobacter beijingensis DSM 21582, a genome-scale metabolic model of Dyadobacter beijingensis DSM 21582, version 2.01: 7 reactions and 10 genes.

1. Formate Dehydrogenase, EC 1.2.1.2
   Formate + NAD+ => CO2 + NADH  (cytosol)
   Genes: (g.29596.CDS.250 or g.29596.CDS.5310) or g.29596.CDS.634

2. glu-L[c]:ferredoxin oxidoreductase (transaminating), EC 1.4.7.1
   Oxidized ferredoxin + 2 L-glutamate <=> 2-Oxoglutarate + Reduced ferredoxin + L-glutamine  (cytosol)
   Genes: 1121482.3.peg.2500

3. Glyoxylate Oxidase
   glyoxylate + H2O + NAD+ => 2 H+ + NADH + oxalate(2-)  (cytosol)
   Genes: g.29596.CDS.4684 or g.29596.CDS.2168

4. hydroxypyruvate isomerase, EC 5.3.1.22
   3-hydroxypyruvate <=> 2-Hydroxy-3-oxopropanoate  (cytosol)
   Genes: g.29596.CDS.3903 or g.29596.CDS.3455 or g.29596.CDS.975

5. tartronate semialdehyde reductase irreversible
   2-Hydroxy-3-oxopropanoate + H+ + NADH => D-glycerate + NAD+  (cytosol)
   Genes: g.29596.CDS.3047 or g.29596.CDS.3047

6. tartronate semialdehyde reductase, NADP, EC 1.1.1.60
   2-Hydroxy-3-oxopropanoate + H+ + NADPH <=> D-glycerate + NADP+  (cytosol)
   Genes: g.29596.CDS.3047 or g.29596.CDS.3047

7. lacaldehyde reductase (S-propane-1,2-diol forming), EC 1.1.1.77
   H+ + (S)-lactaldehyde + NADH <=> (S)-propane-1,2-diol + NAD+  (cytosol)

Subsystem: Glyoxylate and dicarboxylate metabolism